Organism: Vigna unguiculata

Inferred computationally, by protein orthology, from the curated rice pathway; names of forms and residue numbers follow that pathway's proteins.

Steps (the source gives no order; links and order are inferred where one step's product is used by another):

Reaction 1: GID1 binds GA4
Equation: GA4 [cytosol] + Homologues of GID1 (LOC_Os05g33730) [cytosol] => GA-GID1 complex [nucleoplasm]
Where:
  GA4 = gibberellin A4
  Homologues of GID1 (LOC_Os05g33730) = any of Vigun07g114800.v1.2, Vigun07g150500.v1.2, Vigun01g128300.v1.2
  GA-GID1 complex = complex of GA4, Homologues of GID1 (LOC_Os05g33730)
Leads to: step 2

Reaction 2: Transport of GA-GID1 complex to nucleus
Equation: GA-GID1 complex => GA-GID1 complex
Takes place in: nucleoplasm

Reaction 3: GID1-GA-DELLA/SLR1/GID2 polyubiquitination and degradation
Equation: GID1-GA-DELLA/SLR1/ GID2 [nucleoplasm] => polyubquitination and proteosomal degradation of DELLA/SLR1
Where:
  GID1-GA-DELLA/SLR1/ GID2 = complex of GID1-GA-DELLA complex, Ghost homologue of GID 2 (LOC_Os02g36974)
  GID1-GA-DELLA complex = complex of GA-GID1 complex, Ghost homologue of SLR1

Reaction 4: IDD-like-regulated transcription
Equation: IDD like => IDD induced transcription
Takes place in: nucleoplasm
Where:
  IDD like = any of Vigun10g172700.v1.2, Vigun09g244700.v1.2, Vigun05g274600.v1.2, Homologues of IDD like (LOC_Os04g47860), Homologues of IDD like (LOC_Os08g36390)
  Homologues of IDD like (LOC_Os04g47860) = any of Vigun02g002100.v1.2, Vigun02g002000.v1.2, Vigun07g197300.v1.2, Vigun07g276000.v1.2
  Homologues of IDD like (LOC_Os08g36390) = any of Vigun03g158100.v1.2, Vigun03g001000.v1.2, Vigun04g037000.v1.2

Reaction 5: PIF-like-regulated transcription
Equation: Homologues of PIF like (LOC_Os03g56950) => PIF regulated transcription
Takes place in: nucleoplasm
Where:
  Homologues of PIF like (LOC_Os03g56950) = any of Vigun08g189100.v1.2, Vigun06g031100.v1.2

Reaction 6: BZR/BES-regulated transcription
Equation: BZR/BES => BZR regulated transcription
Takes place in: nucleoplasm
Where:
  BZR/BES = any of Homologues of BES like (LOC_Os07g39220), Vigun05g181100.v1.2
  Homologues of BES like (LOC_Os07g39220) = any of Vigun02g135200.v1.2, Vigun02g135300.v1.2, Vigun08g017600.v1.2, Vigun08g017800.v1.2, Vigun09g244300.v1.2

Members (21): Vigun01g128300.v1.2, Vigun02g002000.v1.2, Vigun02g002100.v1.2, Vigun02g135200.v1.2, Vigun02g135300.v1.2, Vigun03g001000.v1.2, Vigun03g158100.v1.2, Vigun04g037000.v1.2, Vigun05g181100.v1.2, Vigun05g274600.v1.2, Vigun06g031100.v1.2, Vigun07g114800.v1.2, Vigun07g150500.v1.2, Vigun07g197300.v1.2, Vigun07g276000.v1.2, Vigun08g017600.v1.2, Vigun08g017800.v1.2, Vigun08g189100.v1.2, Vigun09g244300.v1.2, Vigun09g244700.v1.2, Vigun10g172700.v1.2

Pathway: Gibberellin signaling
Plant Reactome R-VUN-5679411; GO: gibberellin mediated signaling pathway (GO:0010476)

Parent pathway: Hormone signaling, transport, and metabolism